One subsystem of Chlorella Ohadii GEM (fayazsoleymani/c_ohadii_GEM), a genome-scale metabolic model of Chlorella ohadii: 3 reactions and 3 genes.
The model file names no subsystems; reactions are grouped by the subsystem or pathway that their identifiers have in BiGG, VMH, KEGG or MetaCyc, so a group may be only a fragment of its pathway.

1. demethylphylloquinol methyltransferase, EC 2.1.1.329
   demethylphylloquinol [mitochondrion] + S-adenosyl-L-methionine [mitochondrion] + 0.000184888 prot_KAI7836238.1 [0] → phylloquinol [mitochondrion] + H+ [mitochondrion] + S-adenosyl-L-homocysteine [mitochondrion]
   Genes: KAI7838169.1

2. 1,4-dihydroxy-2-naphthoate phytyltransferase;DHNA phytyl transferase, EC 2.5.1.130
   2-carboxy-1,4-naphthoquinone + H+ + phytyl diphosphate → demethylphylloquinone + diphosphate + CO2  (endoplasmicReticulum)
   Genes: KAI7842330.1

3. demethylphylloquinone dehydrogenase, EC 1.6.5.12
   H+ [chloroplast] + NADPH [chloroplast] + demethylphylloquinone [chloroplast] + 1.03636e-05 prot_KAI7845588.1 [0] → NADP+ [chloroplast] + demethylphylloquinol [chloroplast]
   Genes: KAI7840189.1

Subsystem: phylloquinol biosynthesis